# Solute transport > primary active transport > P-type ATPase superfamily > P1 family > P1B-type heavy metal cation-transporting ATPase (HMA)

Organism: Miscanthus sinensis
Source: MapMan bin assignment (PLAZA 5.0)

Genes assigned to this bin (24):
- Misin01G462600
- Misin02G456300
- Misin03G073300
- Misin03G073400
- Misin04G085200
- Misin04G085300
- Misin07G055600
- Misin07G077500
- Misin07G201900
- Misin08G055600
- Misin08G098600
- Misin11G170700
- Misin11G170800
- Misin12G175600
- Misin12G175700
- Misin13G197900
- Misin18G219600
- Misin18G241000
- Misin18G252500
- Misin19G222000
- Misin19G238700
- Misin19G250700
- MisinT550300
- MisinT556700

Identifier: 24.1.2.1.1
Parent bin: Solute transport > primary active transport > P-type ATPase superfamily > P1 family
